Lipoic acid metabolism - Caulobacter segnis
KEGG pathway cse00785
Organism: Caulobacter segnis (Prokaryotes > Bacteria > Alphaproteobacteria > Caulobacter)
The steps and any description are KEGG's general ones. This genome's genes are matched to them by orthology.
Class: Metabolism > Metabolism of cofactors and vitamins

Pyruvate oxidation, pyruvate => acetyl-CoA (module M00307, complete in this genome):
(1) Pyruvate + Thiamin diphosphate => 2-(alpha-Hydroxyethyl)thiamine diphosphate. Pyruvate + Thiamin diphosphate <=> 2-(alpha-Hydroxyethyl)thiamine diphosphate + CO2 (R00014, EC 1.2.4.1). Catalysed by pyruvate dehydrogenase E1 component subunit alpha: Cseg_1967; pyruvate dehydrogenase E1 component subunit beta: Cseg_1968.
(2) 2-(alpha-Hydroxyethyl)thiamine diphosphate + Enzyme N6-(lipoyl)lysine <=> [Dihydrolipoyllysine-residue acetyltransferase] S-acetyldihydrolipoyllysine + Thiamin diphosphate (R03270, EC 1.2.4.1). Catalysed by pyruvate dehydrogenase E1 component subunit alpha: Cseg_1967; pyruvate dehydrogenase E1 component subunit beta: Cseg_1968.
(3) [Dihydrolipoyllysine-residue acetyltransferase] S-acetyldihydrolipoyllysine => Acetyl-CoA + Enzyme N6-(dihydrolipoyl)lysine. Acetyl-CoA + Enzyme N6-(dihydrolipoyl)lysine <=> CoA + [Dihydrolipoyllysine-residue acetyltransferase] S-acetyldihydrolipoyllysine (R02569, EC 2.3.1.12). Catalysed by pyruvate dehydrogenase E2 component (dihydrolipoyllysine-residue acetyltransferase): Cseg_1969.
Alternative to steps 1-3: Pyruvate => Acetyl-CoA. Pyruvate + CoA + NAD+ <=> Acetyl-CoA + CO2 + NADH + H+ (R00209, EC 1.2.1.104). Catalysed by pyruvate dehydrogenase E1 component subunit alpha: Cseg_1967; pyruvate dehydrogenase E1 component subunit beta: Cseg_1968; dihydrolipoyl dehydrogenase: Cseg_1971, Cseg_3801; pyruvate dehydrogenase E2 component (dihydrolipoyllysine-residue acetyltransferase): Cseg_1969.
(4) Enzyme N6-(dihydrolipoyl)lysine <=> Enzyme N6-(lipoyl)lysine. Enzyme N6-(dihydrolipoyl)lysine + NAD+ <=> Enzyme N6-(lipoyl)lysine + NADH + H+ (R07618, EC 1.8.1.4). Catalysed by dihydrolipoyl dehydrogenase: Cseg_1971, Cseg_3801.

Lipoic acid biosynthesis, plants and bacteria, octanoyl-ACP => dihydrolipoyl-E2/H (module M00881, complete in this genome):
(1) Octanoyl-[acp] => [Lipoyl-carrier protein E2]-N6-octanoyl-L-lysine. Octanoyl-[acp] + Lipoyl-carrier protein E2 <=> [Lipoyl-carrier protein E2]-N6-octanoyl-L-lysine + Acyl-carrier protein (R12427, EC 2.3.1.181). Catalysed by lipoyl(octanoyl) transferase: Cseg_2827.
(2) [Lipoyl-carrier protein E2]-N6-octanoyl-L-lysine => Enzyme N6-(dihydrolipoyl)lysine. [Lipoyl-carrier protein E2]-N6-octanoyl-L-lysine + [Fe-S] cluster scaffold protein carrying a [4Fe-4S]2+ cluster + 2 S-Adenosyl-L-methionine + 2 Reduced [2Fe-2S] ferredoxin + 8 H+ <=> Enzyme N6-(dihydrolipoyl)lysine + [Fe-S] cluster scaffold protein + 2 Hydrogen sulfide + 4 Fe2+ + 2 L-Methionine + 2 5'-Deoxyadenosine + 2 Oxidized [2Fe-2S] ferredoxin (R12423, EC 2.8.1.8). Catalysed by lipoyl synthase: Cseg_1975.
(3) From the substrate of step 1: Octanoyl-[acp] => [Glycine cleavage system H]-N6-octanoyl-L-lysine. Octanoyl-[acp] + Glycine cleavage system H <=> [Glycine cleavage system H]-N6-octanoyl-L-lysine + Acyl-carrier protein (R12428, EC 2.3.1.181). Catalysed by lipoyl(octanoyl) transferase: Cseg_2827.
(4) [Glycine cleavage system H]-N6-octanoyl-L-lysine => Dihydrolipoylprotein. [Glycine cleavage system H]-N6-octanoyl-L-lysine + [Fe-S] cluster scaffold protein carrying a [4Fe-4S]2+ cluster + 2 S-Adenosyl-L-methionine + 2 Reduced [2Fe-2S] ferredoxin + 8 H+ <=> Dihydrolipoylprotein + [Fe-S] cluster scaffold protein + 2 Hydrogen sulfide + 4 Fe2+ + 2 L-Methionine + 2 5'-Deoxyadenosine + 2 Oxidized [2Fe-2S] ferredoxin (R12424, EC 2.8.1.8). Catalysed by lipoyl synthase: Cseg_1975.

Glycine cleavage system (module M00621, complete in this genome):
(1) Glycine + Lipoylprotein <=> [Protein]-S8-aminomethyldihydrolipoyllysine + CO2 (R03425, EC 1.4.4.2). Catalysed by glycine cleavage system P protein (glycine dehydrogenase) subunit 1: Cseg_0337; glycine cleavage system P protein (glycine dehydrogenase) subunit 2: Cseg_0338.
(2) [Protein]-S8-aminomethyldihydrolipoyllysine + Tetrahydrofolate <=> Dihydrolipoylprotein + 5,10-Methylenetetrahydrofolate + Ammonia (R04125, EC 2.1.2.10). Catalysed by glycine cleavage system T protein (aminomethyltransferase): Cseg_0335.
(3) Dihydrolipoylprotein <=> Lipoylprotein. Dihydrolipoylprotein + NAD+ <=> Lipoylprotein + NADH + H+ (R03815, EC 1.8.1.4). Catalysed by dihydrolipoyl dehydrogenase: Cseg_1971, Cseg_3801.
(4) From the substrate of step 2: Glycine + Tetrahydrofolate => Ammonia + 5,10-Methylenetetrahydrofolate. Glycine + Tetrahydrofolate + NAD+ <=> 5,10-Methylenetetrahydrofolate + Ammonia + CO2 + NADH + H+ (R01221, EC 1.4.1.27). Catalysed by glycine cleavage system P protein (glycine dehydrogenase) subunit 1: Cseg_0337; glycine cleavage system P protein (glycine dehydrogenase) subunit 2: Cseg_0338; dihydrolipoyl dehydrogenase: Cseg_1971, Cseg_3801; glycine cleavage system T protein (aminomethyltransferase): Cseg_0335; glycine cleavage system H protein: Cseg_0336.

Further reactions:
2-Oxoglutarate + Thiamin diphosphate => 3-Carboxy-1-hydroxypropyl-ThPP. 2-Oxoglutarate + Thiamin diphosphate <=> 3-Carboxy-1-hydroxypropyl-ThPP + CO2 (R00621, EC 1.2.4.2). Catalysed by 2-oxoglutarate dehydrogenase E1 component: Cseg_3805.
3-Carboxy-1-hydroxypropyl-ThPP + Enzyme N6-(lipoyl)lysine <=> [Dihydrolipoyllysine-residue succinyltransferase] S-succinyldihydrolipoyllysine + Thiamin diphosphate (R03316, EC 1.2.4.2). Catalysed by 2-oxoglutarate dehydrogenase E1 component: Cseg_3805.
[Dihydrolipoyllysine-residue succinyltransferase] S-glutaryldihydrolipoyllysine => Enzyme N6-(dihydrolipoyl)lysine + Glutaryl-CoA. Glutaryl-CoA + Enzyme N6-(dihydrolipoyl)lysine <=> CoA + [Dihydrolipoyllysine-residue succinyltransferase] S-glutaryldihydrolipoyllysine (R02571, EC 2.3.1.61). Catalysed by 2-oxoglutarate dehydrogenase E2 component (dihydrolipoamide succinyltransferase): Cseg_3804.
[Dihydrolipoyllysine-residue succinyltransferase] S-succinyldihydrolipoyllysine => Succinyl-CoA + Enzyme N6-(dihydrolipoyl)lysine. Succinyl-CoA + Enzyme N6-(dihydrolipoyl)lysine <=> CoA + [Dihydrolipoyllysine-residue succinyltransferase] S-succinyldihydrolipoyllysine (R02570, EC 2.3.1.61). Catalysed by 2-oxoglutarate dehydrogenase E2 component (dihydrolipoamide succinyltransferase): Cseg_3804.

Modules complete in this genome:
Glycine cleavage system (M00621)
Pyruvate oxidation, pyruvate => acetyl-CoA (M00307)
Lipoic acid biosynthesis, plants and bacteria, octanoyl-ACP => dihydrolipoyl-E2/H (M00881)
